One subsystem of EMBL GEMs Porphyrobacter donghaensis CCH1 A1, a genome-scale metabolic model of Porphyrobacter donghaensis CCH1 A1: 22 reactions and 16 genes.
The model file names no subsystems; reactions are grouped by the subsystem or pathway that their identifiers have in BiGG, VMH, KEGG or MetaCyc, so a group may be only a fragment of its pathway.

1. Murein L,D-endopeptidase (murein3px3p) (periplasm)
   H2O + Two disacharide linked murein units, tripeptide crosslinked tripeptide (A2pm->A2pm) (middle of chain) -> Two linked disacharide tripeptide murein units (uncrosslinked, middle of chain)  (periplasm)
   Genes: WP_073973173.1 or WP_073974403.1 or WP_073975575.1 or WP_073975985.1 or WP_073976155.1

2. Murein lytic transglycosylase (murein3p3p) (periplasm)
   Two linked disacharide tripeptide murein units (uncrosslinked, middle of chain) -> 2 N-Acetyl-D-glucosamine(anhydrous)N-Acetylmuramyl-tripeptide  (periplasm)
   Genes: WP_073973253.1 or WP_073974030.1 or WP_073975052.1 or WP_073975620.1 or WP_081095325.1

3. GlcNAc-anhMurNAc tripeptide transport in via proton symport (periplasm)
   N-Acetyl-D-glucosamine(anhydrous)N-Acetylmuramyl-tripeptide [periplasm] + H+ [periplasm] -> N-Acetyl-D-glucosamine(anhydrous)N-Acetylmuramyl-tripeptide [cytosol] + H+ [cytosol]
   Genes: WP_073977633.1

4. N-Acetyl-D-glucosamine(anhydrous)N-Acetylmuramyl-tripeptide amidase
   N-Acetyl-D-glucosamine(anhydrous)N-Acetylmuramyl-tripeptide + H2O -> L-alanine-D-glutamate-meso-2,6-diaminoheptanedioate + N-Acetyl-D-glucosamine(anhydrous)N-Acetylmuramic acid  (cytosol)
   Genes: WP_081095236.1

5. UDP-N-acetylmuramate:L-alanyl-gamma-D-glutamyl-meso-diaminopimelate ligase
   L-alanine-D-glutamate-meso-2,6-diaminoheptanedioate + ATP + UDP-N-acetylmuramate -> ADP + H+ + Phosphate + UDP-N-acetylmuramoyl-L-alanyl-D-gamma-glutamyl-meso-2,6-diaminopimelate  (cytosol)

6. N-Acetyl-D-glucosamine(anhydrous)N-Acetylmuramyl beta -1,4-N-acetylglucosaminidase
   N-Acetyl-D-glucosamine(anhydrous)N-Acetylmuramic acid + H2O -> N-Acetyl-D-glucosamine + 1,6-anhydrous-N-Acetylmuramate  (cytosol)
   Genes: WP_073973145.1 or WP_073974452.1

7. N-acetylglucosamine kinase, EC 2.7.1.59
   N-Acetyl-D-glucosamine + ATP -> N-Acetyl-D-glucosamine 6-phosphate + ADP + H+  (cytosol)

8. 1,6-anhydrous-N-Acetylmuramate kinase
   1,6-anhydrous-N-Acetylmuramate + ATP + H2O -> N-acetylmuramate 6-phosphate + ADP + H+  (cytosol)

9. N-Acetyl-D-glucosamine(anhydrous)N-Acetylmuramyl-tripeptide beta -1,4-N-acetylglucosaminidase
   N-Acetyl-D-glucosamine(anhydrous)N-Acetylmuramyl-tripeptide + H2O -> N-Acetyl-D-glucosamine + 1,6-anhydrous-N-Acetylmuramyl-tripeptide  (cytosol)
   Genes: WP_073973145.1 or WP_073974452.1

10. Anhydrous-N-Acetylmuramyl-tripeptide amidase
   1,6-anhydrous-N-Acetylmuramyl-tripeptide + H2O -> L-alanine-D-glutamate-meso-2,6-diaminoheptanedioate + 1,6-anhydrous-N-Acetylmuramate  (cytosol)
   Genes: WP_081095236.1

11. Murein L,D-endopeptidase (murein5px3p) (periplasm)
   H2O + Two disacharide linked murein units, pentapeptide corsslinked tripeptide (A2pm->A2pm) (middle of chain) -> Two linked disacharide pentapeptide and tripeptide murein units (uncrosslinked, middle of chain)  (periplasm)
   Genes: WP_073973173.1 or WP_073974403.1 or WP_073975575.1 or WP_073975985.1 or WP_073976155.1

12. Murein lytic transglycosylase (murein4p4p) (periplasm)
   Two linked disacharide tetrapeptide murein units (uncrosslinked, middle of chain) -> 2 N-Acetyl-D-glucosamine(anhydrous)N-Acetylmuramyl-tetrapeptide  (periplasm)
   Genes: WP_073973253.1 or WP_073974030.1 or WP_073975052.1 or WP_073975620.1 or WP_081095325.1

13. N-Acetyl-D-glucosamine(anhydrous)N-Acetylmuramyl-tetrapeptide amidase (periplasm)
   N-Acetyl-D-glucosamine(anhydrous)N-Acetylmuramyl-tetrapeptide + H2O -> L-alanine-D-glutamate-meso-2,6-diaminoheptanedioate-D-alanine + N-Acetyl-D-glucosamine(anhydrous)N-Acetylmuramic acid  (periplasm)
   Genes: WP_073975116.1

14. Tetrapeptide (LalaDgluMdapDala) transport via ABC system (periplasm)
   ATP [cytosol] + H2O [cytosol] + L-alanine-D-glutamate-meso-2,6-diaminoheptanedioate-D-alanine [periplasm] -> L-alanine-D-glutamate-meso-2,6-diaminoheptanedioate-D-alanine [cytosol] + ADP [cytosol] + H+ [cytosol] + Phosphate [cytosol]

15. Tetrapeptide L,D-carboxypeptidase
   L-alanine-D-glutamate-meso-2,6-diaminoheptanedioate-D-alanine + H2O -> L-alanine-D-glutamate-meso-2,6-diaminoheptanedioate + D-Alanine  (cytosol)
   Genes: WP_073973726.1

16. GlcNAc-anhMurNAc transport in via proton symport (periplasm)
   N-Acetyl-D-glucosamine(anhydrous)N-Acetylmuramic acid [periplasm] + H+ [periplasm] -> N-Acetyl-D-glucosamine(anhydrous)N-Acetylmuramic acid [cytosol] + H+ [cytosol]
   Genes: WP_073977633.1

17. GlcNAc-anhMurNAc tetrapeptide transport in via proton symport (periplasm)
   N-Acetyl-D-glucosamine(anhydrous)N-Acetylmuramyl-tetrapeptide [periplasm] + H+ [periplasm] -> N-Acetyl-D-glucosamine(anhydrous)N-Acetylmuramyl-tetrapeptide [cytosol] + H+ [cytosol]
   Genes: WP_073977633.1

18. N-Acetyl-D-glucosamine(anhydrous)N-Acetylmuramyl-tetrapeptide L,D-carboxypeptidase
   N-Acetyl-D-glucosamine(anhydrous)N-Acetylmuramyl-tetrapeptide + H2O -> D-Alanine + N-Acetyl-D-glucosamine(anhydrous)N-Acetylmuramyl-tripeptide  (cytosol)
   Genes: WP_073973726.1

19. N-Acetyl-D-glucosamine(anhydrous)N-Acetylmuramyl-tetrapeptide beta -1,4-N-acetylglucosaminidase
   N-Acetyl-D-glucosamine(anhydrous)N-Acetylmuramyl-tetrapeptide + H2O -> N-Acetyl-D-glucosamine + 1,6-anhydrous-N-Acetylmuramyl-tetrapeptide  (cytosol)
   Genes: WP_073973145.1 or WP_073974452.1

20. Anhydrous-N-Acetylmuramyl-tetrapeptide amidase
   1,6-anhydrous-N-Acetylmuramyl-tetrapeptide + H2O -> L-alanine-D-glutamate-meso-2,6-diaminoheptanedioate-D-alanine + 1,6-anhydrous-N-Acetylmuramate  (cytosol)
   Genes: WP_081095236.1

21. Anhydrous-N-Acetylmuramyl-tetrapeptide L,D-carboxypeptidase
   1,6-anhydrous-N-Acetylmuramyl-tetrapeptide + H2O -> D-Alanine + 1,6-anhydrous-N-Acetylmuramyl-tripeptide  (cytosol)
   Genes: WP_073973726.1

22. Murein lytic transglycosylase (murein4p3p) (periplasm)
   Two linked disacharide tetrapeptide and tripeptide murein units (uncrosslinked, middle of chain) -> N-Acetyl-D-glucosamine(anhydrous)N-Acetylmuramyl-tripeptide + N-Acetyl-D-glucosamine(anhydrous)N-Acetylmuramyl-tetrapeptide  (periplasm)
   Genes: WP_073973253.1 or WP_073974030.1 or WP_073975052.1 or WP_073975620.1 or WP_081095325.1

Subsystem: Murein Recycling